GMP biosynthesis in Faecalibacter macacae

Class: Purine metabolism. Proteins placed by automatic annotation (unreviewed entries).

Sub-pathway: GMP from XMP (L-Gln route)
Step 1 of 1: GMP synthase (glutamine-hydrolyzing) (EC 6.3.5.2). Genes: guaA (EAH69_01535, A0A3L9MNI5)
  XMP + L-glutamine + ATP + H2O = GMP + L-glutamate + AMP + diphosphate + 2 H(+) [RHEA:11680]
